A KEGG organism pathway
Organism: Amycolatopsis carbonis (Prokaryotes > Bacteria > Actinomycetota > Amycolatopsis)
Projected from a reference pathway through KEGG orthologs, so not all of it need apply to this organism.

[Reaction sequence 1 (genes listed for only part of it)]
(1) GTP => 2,5-Diamino-6-(5-phospho-D-ribosylamino)pyrimidin-4(3H)-one. GTP + 4 H2O <=> Formate + 2,5-Diamino-6-(5-phospho-D-ribosylamino)pyrimidin-4(3H)-one + 2 Orthophosphate (R00425, EC 3.5.4.25). Catalysed by GTP cyclohydrolase II: ribA (QRX50_30240); 3,4-dihydroxy 2-butanone 4-phosphate synthase / GTP cyclohydrolase II: QRX50_09515, QRX50_28335, ribB (QRX50_29575), QRX50_33925, QRX50_43095.
(2) 2,5-Diamino-6-(5-phospho-D-ribosylamino)pyrimidin-4(3H)-one => 5-Amino-6-(5'-phosphoribosylamino)uracil. Reaction R03459. No gene is listed for this step.
(3) 5-Amino-6-(5'-phosphoribosylamino)uracil => 5-Amino-6-(5'-phospho-D-ribitylamino)uracil. Reaction R03458. No gene is listed for this step.
(4) 5-Amino-6-(5'-phospho-D-ribitylamino)uracil => 5-Amino-6-(1-D-ribitylamino)uracil. Reaction R07280. No gene is listed for this step.
(5) New starting compound: D-Ribulose 5-phosphate => L-3,4-Dihydroxybutan-2-one 4-phosphate. D-Ribulose 5-phosphate <=> L-3,4-Dihydroxybutan-2-one 4-phosphate + Formate (R07281, EC 4.1.99.12). Catalysed by 3,4-dihydroxy 2-butanone 4-phosphate synthase: QRX50_10340, QRX50_23710; 3,4-dihydroxy 2-butanone 4-phosphate synthase / GTP cyclohydrolase II: QRX50_09515, QRX50_28335, ribB, QRX50_33925, QRX50_43095.
(6) 5-Amino-6-(1-D-ribitylamino)uracil + L-3,4-Dihydroxybutan-2-one 4-phosphate => 6,7-Dimethyl-8-(D-ribityl)lumazine. 5-Amino-6-(1-D-ribitylamino)uracil + L-3,4-Dihydroxybutan-2-one 4-phosphate <=> 6,7-Dimethyl-8-(D-ribityl)lumazine + 2 H2O + Orthophosphate (R04457, EC 2.5.1.78). Catalysed by 6,7-dimethyl-8-ribityllumazine synthase: ribH (QRX50_43090).
(7) 6,7-Dimethyl-8-(D-ribityl)lumazine => Riboflavin. 2 6,7-Dimethyl-8-(D-ribityl)lumazine <=> Riboflavin + 5-Amino-6-(1-D-ribitylamino)uracil (R00066, EC 2.5.1.9). Catalysed by riboflavin synthase: QRX50_43100.
(8) Riboflavin => FMN. ATP + Riboflavin <=> ADP + FMN (R00549, EC 2.7.1.26). Catalysed by riboflavin kinase / FMN adenylyltransferase: QRX50_25185, QRX50_29680, QRX50_44485.
(9) FMN => FAD. ATP + FMN <=> Diphosphate + FAD (R00161, EC 2.7.7.2). Catalysed by riboflavin kinase / FMN adenylyltransferase: QRX50_25185, QRX50_29680, QRX50_44485.

[Further reactions]
* Reduced FMN => Dimethylbenzimidazole. Reduced FMN + Oxygen <=> Dimethylbenzimidazole + D-Erythrose 4-phosphate + H2O (R09083, EC 1.13.11.79). Catalysed by 5,6-dimethylbenzimidazole synthase: bluB (QRX50_20365), QRX50_26430.
* Dimethylallyl phosphate + Reduced FMN => Prenylated FMNH2. Dimethylallyl phosphate + Reduced FMN <=> Prenylated FMNH2 + Orthophosphate (R11225, EC 2.5.1.129). Catalysed by flavin prenyltransferase: QRX50_30815, QRX50_35670, QRX50_41225, QRX50_45350.
* FMN => Reduced FMN. Reduced FMN + NADP+ <=> FMN + NADPH + H+ (R05706, EC 1.5.1.38). Catalysed by FMN reductase: QRX50_01040, QRX50_10315, QRX50_10875, QRX50_23700, QRX50_33930.

This pathway is Riboflavin metabolism - Amycolatopsis carbonis.
KEGG pathway acab00740
Class: Metabolism > Metabolism of cofactors and vitamins
